Organism: Cryobacterium zongtaii. Proteins placed by automatic annotation (unreviewed entries).

Sub-pathway: succinyl-CoA from 2-oxoglutarate (dehydrogenase route)
Step 1 of 1: dihydrolipoyllysine-residue succinyltransferase (EC 2.3.1.61); oxoglutarate dehydrogenase (succinyl-transferring) (EC 1.2.4.2). Genes: kgd (C3B61_11970, A0A2S3ZE99)
  N(6)-[(R)-dihydrolipoyl]-L-lysyl-[protein] + succinyl-CoA = N(6)-[(R)-S(8)-succinyldihydrolipoyl]-L-lysyl-[protein] + CoA [RHEA:15213]
  N(6)-[(R)-lipoyl]-L-lysyl-[protein] + 2-oxoglutarate + H(+) = N(6)-[(R)-S(8)-succinyldihydrolipoyl]-L-lysyl-[protein] + CO2 [RHEA:12188]

Sub-pathway: succinate from succinyl-CoA (ligase route)
Step 1 of 1: succinate--CoA ligase (ADP-forming) (EC 6.2.1.5); succinate--CoA ligase (GDP-forming) (EC 6.2.1.4). Genes: sucC (C3B61_00820, A0A2S3ZMM7), sucD (C3B61_00825, A0A2S3ZMZ3)
  succinate + ATP + CoA = succinyl-CoA + ADP + phosphate [RHEA:17661]
  GTP + succinate + CoA = succinyl-CoA + GDP + phosphate [RHEA:22120]

Sub-pathway: fumarate from succinate (eukaryal route)
Step 1 of 1: succinate dehydrogenase (EC 1.3.5.1). Genes: C3B61_13780 (A0A2S3ZCR5)
  a quinone + succinate = fumarate + a quinol [RHEA:40523]

Sub-pathway: (S)-malate from fumarate
Step 1 of 1: fumarate hydratase (EC 4.2.1.2). Genes: aspA (C3B61_16165, A0A2S3ZAZ9)
  (S)-malate = fumarate + H2O [RHEA:12460]

Sub-pathway: oxaloacetate from (S)-malate (quinone route)
Step 1 of 1: malate dehydrogenase (quinone) (EC 1.1.5.4). Genes: mqo (C3B61_19160, A0A2S3Z6Y2)
  (S)-malate + a quinone = a quinol + oxaloacetate [RHEA:46012]

Sub-pathway: isocitrate from oxaloacetate
Step 1 of 2: citrate synthase (unknown stereospecificity) (EC 2.3.3.16); citrate (Si)-synthase (EC 2.3.3.1). Genes: C3B61_03040 (A0A2S3Z571), C3B61_11840 (A0A2S3ZE98)
  oxaloacetate + acetyl-CoA + H2O = citrate + CoA + H(+) [RHEA:16845]
Step 2 of 2: aconitate hydratase (EC 4.2.1.3). Genes: acnA (C3B61_06175, A0A2S3ZIT4)
  citrate = D-threo-isocitrate [RHEA:10336]

Pathway: tricarboxylic acid cycle (carbohydrate metabolism) in Cryobacterium zongtaii.
